Organism: Chenopodium quinoa. Proteins placed by automatic annotation (unreviewed entries).

Member: 3-hydroxyisobutyrate dehydrogenase (EC 1.1.1.31). Genes: AUR62002682 (A0A803KUH4), AUR62030139 (A0A803MIP3)
  3-hydroxy-2-methylpropanoate + NAD(+) = 2-methyl-3-oxopropanoate + NADH + H(+) [RHEA:17681]

Pathway: L-valine degradation (amino-acid degradation) in Chenopodium quinoa.
